Pantothenate and CoA biosynthesis - Mycoplasmopsis felis
KEGG pathway mfel00770
Organism: Mycoplasmopsis felis (Prokaryotes > Bacteria > Mycoplasmatota > Mycoplasmopsis)
Projected from a reference pathway through KEGG orthologs, so not all of it need apply to this organism.
Class: Metabolism > Metabolism of cofactors and vitamins

Reactions:
Pantetheine 4'-phosphate <=> Dephospho-CoA. ATP + Pantetheine 4'-phosphate <=> Diphosphate + Dephospho-CoA (R03035, EC 2.7.7.3). Catalysed by pantetheine-phosphate adenylyltransferase: coaD (JPM2_1800).
Dephospho-CoA => CoA. ATP + Dephospho-CoA <=> ADP + CoA (R00130, EC 2.7.1.24). Catalysed by dephospho-CoA kinase: JPM2_4340.
CoA + Apo-[acyl-carrier protein] => Acyl-carrier protein + Adenosine 3',5'-bisphosphate. CoA + Apo-[acyl-carrier protein] <=> Adenosine 3',5'-bisphosphate + Acyl-carrier protein (R01625, EC 2.7.8.7, 2.7.8.-). Catalysed by holo-[acyl-carrier protein] synthase: JPM2_2720; 4'-phosphopantetheinyl transferase: JPM2_2820.
